Protoheme biosynthesis in Mycolicibacterium hippocampi

Class: Porphyrin-containing compound metabolism. Proteins placed by automatic annotation (unreviewed entries).

Member: coproporphyrinogen III oxidase (coproporphyrin-forming) (EC 1.3.3.15). Genes: hemG_1 (MHIP_32420, A0A7I9ZPI3), HLY00_3325 (A0A850PW13)
  coproporphyrinogen III + 3 O2 = coproporphyrin III + 3 H2O2 [RHEA:43436]
Member: coproporphyrin ferrochelatase (EC 4.99.1.9). Genes: hemH (MHIP_35360, A0A7I9ZQJ8), cpfC (HLY00_5896, A0A850PTD2)
  Fe-coproporphyrin III + 2 H(+) = coproporphyrin III + Fe(2+) [RHEA:49572]
